Lipoprotein biosynthesis (signal peptide cleavage) in Fischerella thermalis JSC-11

Class: Protein modification. Proteins placed by automatic annotation (unreviewed entries).

Other members. Genes: lspA (FJSC11DRAFT_2615, G6FUR8)
